Chloroalkane and chloroalkene degradation - Arcobacter venerupis
KEGG pathway avp00625
Organism: Arcobacter venerupis (Prokaryotes > Bacteria > Campylobacterota > Arcobacter)
Projected from a reference pathway through KEGG orthologs, so not all of it need apply to this organism.
Class: Metabolism > Xenobiotics biodegradation and metabolism

[Reactions]
2-Chloroethanol => Chloroacetaldehyde. 2-Chloroethanol + 2 Ferricytochrome c <=> Chloroacetaldehyde + 2 Ferrocytochrome c + 2 H+ (R05285, EC 1.1.2.8). Catalysed by alcohol dehydrogenase (cytochrome c): AVENP_0532.
Chloroacetic acid => Glycolate. Chloroacetic acid + H2O <=> Glycolate + Hydrochloric acid (R05287, EC 3.8.1.3). Catalysed by haloacetate dehalogenase: AVENP_0989.
Acetylene => Ethylene. Acetylene + Reduced ferredoxin + 2 H+ + ATP + H2O <=> Ethylene + Oxidized ferredoxin + ADP + Orthophosphate (R05496, EC 1.18.6.1). Catalysed by nitrogenase molybdenum-iron protein alpha chain: nifD (AVENP_0038); nitrogenase iron protein NifH: nifH (AVENP_0040); nitrogenase molybdenum-iron protein beta chain: nifK (AVENP_0037).
